Pyrimidine metabolism - Allofrancisella inopinata
KEGG pathway aii00240
Organism: Allofrancisella inopinata (Prokaryotes > Bacteria > other Gammaproteobacteria > Allofrancisella)
Genes are placed on KEGG's reference pathway by orthology. The organism may not use every step.
Class: Metabolism > Nucleotide metabolism

Pyrimidine deoxyribonucleotide biosynthesis, UDP => dTTP (module M00938, complete in this genome)
1) UDP => dUDP. dUDP + Thioredoxin disulfide + H2O <=> Thioredoxin + UDP (R02018, EC 1.17.4.1). Catalysed by ribonucleoside-diphosphate reductase alpha chain: E4K63_03575; ribonucleoside-diphosphate reductase beta chain: E4K63_03565.
2) dUDP <=> dUTP. ATP + dUDP <=> ADP + dUTP (R02331, EC 2.7.4.6). Catalysed by nucleoside-diphosphate kinase: E4K63_07020.
3) dUTP => dUMP. dUTP + H2O <=> dUMP + Diphosphate (R02100, EC 3.6.1.23). Catalysed by dUTP diphosphatase: E4K63_07210.
4) dUMP => dTMP. dUMP + 5,10-Methylenetetrahydrofolate <=> Dihydrofolate + dTMP (R02101, EC 2.1.1.45). Catalysed by thymidylate synthase: E4K63_04730.
5) dTMP => dTDP. ATP + dTMP <=> ADP + dTDP (R02094, EC 2.7.4.9). Catalysed by dTMP kinase: E4K63_01185.
6) dTDP <=> dTTP. ATP + dTDP <=> ADP + dTTP (R02093, EC 2.7.4.6). Catalysed by nucleoside-diphosphate kinase: E4K63_07020.

Pyrimidine ribonucleotide biosynthesis, UMP => UDP/UTP,CDP/CTP (module M00052, complete in this genome)
1) UMP <=> UDP. ATP + UMP <=> ADP + UDP (R00158, EC 2.7.4.22). Catalysed by uridylate kinase: E4K63_07230.
2) UDP <=> UTP. ATP + UDP <=> ADP + UTP (R00156, EC 2.7.4.6). Catalysed by nucleoside-diphosphate kinase: E4K63_07020.
3) UTP => CTP. ATP + UTP + Ammonia <=> ADP + Orthophosphate + CTP (R00571, EC 6.3.4.2). Catalysed by CTP synthase: E4K63_07025. Alternatively: ATP + UTP + L-Glutamine + H2O <=> ADP + Orthophosphate + CTP + L-Glutamate (R00573, EC 6.3.4.2). Catalysed by CTP synthase: E4K63_07025.
4) CTP <=> CDP. ATP + CDP <=> ADP + CTP (R00570, EC 2.7.4.6). Catalysed by nucleoside-diphosphate kinase: E4K63_07020.

Deoxyribonucleotide biosynthesis, ADP/GDP/CDP/UDP => dATP/dGTP/dCTP/dUTP (module M00053, complete in this genome)
1) ADP => dADP. dADP + Thioredoxin disulfide + H2O <=> Thioredoxin + ADP (R02017, EC 1.17.4.1). Catalysed by ribonucleoside-diphosphate reductase alpha chain: E4K63_03575; ribonucleoside-diphosphate reductase beta chain: E4K63_03565.
2) dADP => dATP. ATP + dADP <=> ADP + dATP (R01137, EC 2.7.4.6). Catalysed by nucleoside-diphosphate kinase: E4K63_07020.
3) New starting compound: GDP => dGDP. dGDP + Thioredoxin disulfide + H2O <=> GDP + Thioredoxin (R02019, EC 1.17.4.1). Catalysed by ribonucleoside-diphosphate reductase alpha chain: E4K63_03575; ribonucleoside-diphosphate reductase beta chain: E4K63_03565.
4) dGDP => dGTP. ATP + dGDP <=> ADP + dGTP (R01857, EC 2.7.4.6). Catalysed by nucleoside-diphosphate kinase: E4K63_07020.
5) New starting compound: CDP => dCDP. dCDP + Thioredoxin disulfide + H2O <=> Thioredoxin + CDP (R02024, EC 1.17.4.1). Catalysed by ribonucleoside-diphosphate reductase alpha chain: E4K63_03575; ribonucleoside-diphosphate reductase beta chain: E4K63_03565.
6) dCDP <=> dCTP. ATP + dCDP <=> ADP + dCTP (R02326, EC 2.7.4.6). Catalysed by nucleoside-diphosphate kinase: E4K63_07020.
7) New starting compound: UDP => dUDP. Reaction R02018 (E4K63_03575, E4K63_03565), as in step 1 of module M00938.
8) dUDP <=> dUTP. Reaction R02331 (E4K63_07020), as in step 2 of module M00938.

De novo pyrimidine biosynthesis, glutamine (+ PRPP) => UMP (module M00051, partly present)
1) L-Glutamine => Carbamoyl phosphate. 2 ATP + L-Glutamine + HCO3- + H2O <=> 2 ADP + Orthophosphate + L-Glutamate + Carbamoyl phosphate (R00575, EC 6.3.5.5). Catalysed by carbamoyl-phosphate synthase large subunit: carB (E4K63_00035); carbamoyl-phosphate synthase small subunit: carA (E4K63_00040).
2) Carbamoyl phosphate => N-Carbamoyl-L-aspartate. Carbamoyl phosphate + L-Aspartate <=> Orthophosphate + N-Carbamoyl-L-aspartate (R01397, EC 2.1.3.2). Catalysed by aspartate carbamoyltransferase catalytic subunit: pyrB (E4K63_00030).
3) N-Carbamoyl-L-aspartate <=> (S)-Dihydroorotate. (S)-Dihydroorotate + H2O <=> N-Carbamoyl-L-aspartate (R01993, EC 3.5.2.3). Catalysed by dihydroorotase: E4K63_07595.
4) (S)-Dihydroorotate <=> Orotate. (S)-Dihydroorotate + Quinone <=> Orotate + Hydroquinone (R01868, EC 1.3.5.2). Catalysed by dihydroorotate dehydrogenase: E4K63_07605.
5) Orotate + 5-Phospho-alpha-D-ribose 1-diphosphate <=> Orotidine 5'-phosphate. Orotidine 5'-phosphate + Diphosphate <=> Orotate + 5-Phospho-alpha-D-ribose 1-diphosphate (R01870, EC 2.4.2.10). Catalysed by orotate phosphoribosyltransferase: pyrE (E4K63_02110).
6) Orotidine 5'-phosphate => UMP. Orotidine 5'-phosphate <=> UMP + CO2 (R00965, EC 4.1.1.23). Catalysed by orotidine-5'-phosphate decarboxylase: pyrF (E4K63_07600).

Further reactions
* Uracil => UMP. UMP + Diphosphate <=> Uracil + 5-Phospho-alpha-D-ribose 1-diphosphate (R00966, EC 2.4.2.9). Catalysed by uracil phosphoribosyltransferase: E4K63_05860.
* UMP => Uridine. UMP + H2O <=> Uridine + Orthophosphate (R00963, EC 3.1.3.5). Catalysed by 5'-nucleotidase / UDP-sugar diphosphatase: E4K63_05230.
* Uridine => UMP. ATP + Uridine <=> ADP + UMP (R00964, EC 2.7.1.48). Catalysed by uridine kinase: E4K63_02730.
* Uridine => UMP. UTP + Uridine <=> UDP + UMP (R00967). Catalysed by uridine kinase: E4K63_02730.
* Uridine => UMP. GTP + Uridine <=> GDP + UMP (R00968, EC 2.7.1.48). Catalysed by uridine kinase: E4K63_02730.
* Uridine => UMP. ITP + Uridine <=> IDP + UMP (R00970). Catalysed by uridine kinase: E4K63_02730.
* Uridine <=> Uracil. Uridine + Orthophosphate <=> Uracil + alpha-D-Ribose 1-phosphate (R01876, EC 2.4.2.3). Catalysed by uridine phosphorylase: E4K63_05410.
* Uridine => UMP. dGTP + Uridine <=> dGDP + UMP (R01880). Catalysed by uridine kinase: E4K63_02730.
* Uridine => UMP. dTTP + Uridine <=> dTDP + UMP (R02097). Catalysed by uridine kinase: E4K63_02730.
* Uridine => UMP. dCTP + Uridine <=> dCDP + UMP (R02327). Catalysed by uridine kinase: E4K63_02730.
* Uridine => UMP. dUTP + Uridine <=> dUDP + UMP (R02332). Catalysed by uridine kinase: E4K63_02730.
* dUMP => dUDP. ATP + dUMP <=> ADP + dUDP (R02098, EC 2.7.4.9). Catalysed by dTMP kinase: E4K63_01185.
* dUMP => Deoxyuridine. dUMP + H2O <=> Deoxyuridine + Orthophosphate (R02102, EC 3.1.3.5). Catalysed by 5'-nucleotidase / UDP-sugar diphosphatase: E4K63_05230.
* Deoxyuridine => dUMP. ATP + Deoxyuridine <=> ADP + dUMP (R02099, EC 2.7.1.21). Catalysed by thymidine kinase: E4K63_04610.
* Deoxyuridine <=> Uracil. Deoxyuridine + Orthophosphate <=> Uracil + 2-Deoxy-D-ribose 1-phosphate (R02484, EC 2.4.2.3). Catalysed by uridine phosphorylase: E4K63_05410.
* dTMP => Thymidine. dTMP + H2O <=> Thymidine + Orthophosphate (R01569, EC 3.1.3.5). Catalysed by 5'-nucleotidase / UDP-sugar diphosphatase: E4K63_05230.
* Thymidine => dTMP. ATP + Thymidine <=> ADP + dTMP (R01567, EC 2.7.1.21). Catalysed by thymidine kinase: E4K63_04610.
* Cytosine => Uracil. Cytosine + H2O <=> Uracil + Ammonia (R00974, EC 3.5.4.1). Catalysed by cytosine/creatinine deaminase: E4K63_03410.
* Cytidine => CMP. ATP + Cytidine <=> ADP + CMP (R00513, EC 2.7.1.48). Catalysed by uridine kinase: E4K63_02730.
* CMP => Cytidine. CMP + H2O <=> Cytidine + Orthophosphate (R00511, EC 3.1.3.5). Catalysed by 5'-nucleotidase / UDP-sugar diphosphatase: E4K63_05230.
* Cytidine => CMP. UTP + Cytidine <=> UDP + CMP (R00516). Catalysed by uridine kinase: E4K63_02730.
* CMP <=> CDP. ATP + CMP <=> ADP + CDP (R00512, EC 2.7.4.25). Catalysed by CMP/dCMP kinase: E4K63_04940.
* dCMP => Deoxycytidine. dCMP + H2O <=> Deoxycytidine + Orthophosphate (R01664, EC 3.1.3.5). Catalysed by 5'-nucleotidase / UDP-sugar diphosphatase: E4K63_05230.
* dCMP <=> dCDP. ATP + dCMP <=> ADP + dCDP (R01665, EC 2.7.4.25). Catalysed by CMP/dCMP kinase: E4K63_04940.
* 2'-Deoxy-5-hydroxymethylcytidine-5'-diphosphate => 2'-Deoxy-5-hydroxymethylcytidine-5'-triphosphate. 2'-Deoxy-5-hydroxymethylcytidine-5'-diphosphate + ATP <=> 2'-Deoxy-5-hydroxymethylcytidine-5'-triphosphate + ADP (R00139, EC 2.7.4.6). Catalysed by nucleoside-diphosphate kinase: E4K63_07020.
* dCTP => dUTP. dCTP + H2O <=> dUTP + Ammonia (R02325, EC 3.5.4.13). Catalysed by dCTP deaminase: E4K63_04145.
* Cytidine => CMP. GTP + Cytidine <=> GDP + CMP (R00517, EC 2.7.1.48). Catalysed by uridine kinase: E4K63_02730.
* Cytidine => CMP. dATP + Cytidine <=> dADP + CMP (R01548). Catalysed by uridine kinase: E4K63_02730.
* Cytidine => CMP. dGTP + Cytidine <=> dGDP + CMP (R02091). Catalysed by uridine kinase: E4K63_02730.
* Cytidine => CMP. dCTP + Cytidine <=> dCDP + CMP (R02371). Catalysed by uridine kinase: E4K63_02730.
* Cytidine => CMP. dUTP + Cytidine <=> dUDP + CMP (R02372). Catalysed by uridine kinase: E4K63_02730.
* 5-Methylcytosine => Thymine. 5-Methylcytosine + H2O <=> Thymine + Ammonia (R01411, EC 3.5.4.1). Catalysed by cytosine/creatinine deaminase: E4K63_03410.

Compounds on the reference map, across all species
UDP; DNA; RNA; CMP; CTP; L-Glutamine; UTP; Urea; beta-Alanine; UMP; Uracil; CDP; 5-Phospho-alpha-D-ribose 1-diphosphate; Carbamoyl phosphate; Thymine; Thymidine; 3-Oxopropanoate; dCMP; Orotate; Uridine; (S)-Dihydroorotate; dTDP; dTMP; dUMP; Cytosine; Malonate; 5,6-Dihydrouracil; N-Carbamoyl-L-aspartate; dCTP; dTTP; dUTP; Cytidine; Deoxyuridine; 2-Deoxy-D-ribose 1-phosphate; dCDP; Barbiturate; Deoxycytidine; 3',5'-Cyclic CMP; 3-Hydroxypropanoate; Orotidine 5'-phosphate; Pseudouridine 5'-phosphate; (R)-3-Amino-2-methylpropanoate; dUDP; 3'-UMP; Carbamate; Pseudouridine; Methylmalonate; 2',3'-Cyclic CMP; 2',3'-Cyclic UMP; 5-Methylcytosine; 3-Ureidopropionate; 5-Hydroxymethyldeoxycytidylate; 5-Methylbarbiturate; 3'-CMP; P1,P4-Bis(5'-uridyl) tetraphosphate; 2'-Deoxy-5-hydroxymethylcytidine-5'-diphosphate; 2'-Deoxy-5-hydroxymethylcytidine-5'-triphosphate; 3-Oxo-3-ureidopropanoate; (Z)-3-Ureidoacrylate peracid; (Z)-3-Peroxyaminoacrylate; Aminoacrylate; Ureidoacrylate; 3-Oxo-3-ureidoisobutyrate; (R)-5,6-Dihydrothymine; (R)-3-Ureidoisobutyrate; 3',5'-Cyclic UMP

Modules complete in this genome
* Pyrimidine ribonucleotide biosynthesis, UMP => UDP/UTP,CDP/CTP (M00052)
* Deoxyribonucleotide biosynthesis, ADP/GDP/CDP/UDP => dATP/dGTP/dCTP/dUTP (M00053)
* Pyrimidine deoxyribonucleotide biosynthesis, UDP => dTTP (M00938)

Related pathways
* Pentose phosphate pathway; Arginine biosynthesis; Alanine, aspartate and glutamate metabolism; Valine, leucine and isoleucine degradation
